Fatty acid beta-oxidation in Mesorhizobium loti

Class: Lipid metabolism. Proteins placed by automatic annotation (unreviewed entries).

Member: 3-hydroxyacyl-CoA dehydrogenase (EC 1.1.1.35). Genes: C8D77_104440 (A0A8E2WC16), C8D77_103273 (A0A8E2WCV7)
  a (3S)-3-hydroxyacyl-CoA + NAD(+) = a 3-oxoacyl-CoA + NADH + H(+) [RHEA:22432]
